Pathway: Base excision repair - Microbulbifer celer
KEGG pathway mcel03410
Organism: Microbulbifer celer (Prokaryotes > Bacteria > other Gammaproteobacteria > Microbulbifer)
Genes are placed on KEGG's reference pathway by orthology. The organism may not use every step.
Class: Genetic Information Processing > Replication and repair

## Genes
- nth (LPW13_04915): endonuclease III [K10773; EC 3.2.2.-, 4.2.99.18]
- ung (LPW13_05140): uracil-DNA glycosylase [K03648; EC 3.2.2.27]
- mutY (LPW13_16930): A/G-specific adenine glycosylase [K03575; EC 3.2.2.31]
- mutM (LPW13_16405): bifunctional DNA-formamidopyrimidine glycosylase/DNA-(apurinic or apyrimidinic site) lyase [K10563; EC 3.2.2.23, 4.2.99.18]
- LPW13_09745: helix-turn-helix domain-containing protein [K13529; EC 3.2.2.21]
- LPW13_10715: DNA-3-methyladenine glycosylase I [K01246; EC 3.2.2.20]
- xthA (LPW13_07270): exodeoxyribonuclease III [K01142; EC 3.1.11.2]
- LPW13_16355: exodeoxyribonuclease III [K01142; EC 3.1.11.2]
- polA (LPW13_15435): DNA polymerase I [K02335; EC 2.7.7.7]
- recJ (LPW13_05060): single-stranded-DNA-specific exonuclease RecJ [K07462; EC 3.1.-.-]
- ligB (LPW13_00335): NAD-dependent DNA ligase LigB [K01972; EC 6.5.1.2]
- ligA (LPW13_08685): NAD-dependent DNA ligase LigA [K01972; EC 6.5.1.2]
